Gluconeogenesis in Persicirhabdus sediminis

Class: Carbohydrate biosynthesis. Proteins placed by automatic annotation (unreviewed entries).

Member: phosphoenolpyruvate carboxykinase (GTP) (EC 4.1.1.32). Genes: pckG (JIN82_03835, A0A8J7SJQ3)
  oxaloacetate + GTP = phosphoenolpyruvate + GDP + CO2 [RHEA:10388]
Member: glucose-6-phosphate isomerase (EC 5.3.1.9). Genes: pgi (JIN82_09215, A0A8J7SMV5)
  alpha-D-glucose 6-phosphate = beta-D-fructose 6-phosphate [RHEA:11816]
